Target: PLPP1
Organism: Homo sapiens
Evidence: text mining, prediction, high-throughput screens or automatic expansion of pathway diagrams; not curated as such by hand
Identifier: O14494
Protein name: Phospholipid phosphatase 1

Text-mined or predicted regulation:
EBF3 (Transcription factor COE3) induces transcription of PLPP1 [ExTRI; PMID 22355284]
EGR1 (Early growth response protein 1) induces transcription of PLPP1 [ExTRI, PAZAR, DoRothEA confidence D; PMID 22355284]
ETS2 (Protein C-ets-2) induces transcription of PLPP1 [ExTRI; PMID 22355284]
TP73 (Tumor protein p73) induces transcription of PLPP1 [GEREDB; PMID 17169329]
Transcription factors without a cited paper, each regulates transcription of PLPP1: CBX2 [ReMap, DoRothEA confidence D]; CEBPA, FOXA1, GATA3, HNF4A, RUNX1, STAT1, TAL1, TFAP2C [PAZAR, DoRothEA confidence D]; SOX2 [JASPAR, PAZAR, DoRothEA confidence C]